Cardiolipin biosynthesis

Organism: Coffea canephora
Source: Plant Reactome R-CCN-1119260; GO: cardiolipin biosynthetic process (GO:0032049)

Inferred computationally, by protein orthology, from the curated rice pathway; names of forms and residue numbers follow that pathway's proteins.

Parent pathway: Fatty acid and lipid metabolism

Steps in order:

Reaction 1: CDP-DAG synthesis
Reaction: CTP [cytosol] + PA [cytosol] → CDP-DAG [endoplasmic reticulum membrane] + PPi [cytosol]
Enzyme or catalyst: Homologues of phosphatidate cytidylyltransferase [endoplasmic reticulum membrane], phosphatidate cytidylyltransferase activity (EC 2.7.7.41)
Where:
  PA = phosphatidate(2-)
  CDP-DAG = CDP-diacylglycerol(2-)
  Homologues of phosphatidate cytidylyltransferase = any of GSCOC_T00038833001, GSCOC_T00026208001
Follows, from another pathway: Synthesis of phosphatidic acid (in Phospholipid biosynthesis I)
Next: step 2
Leads on, in another pathway, to: Synthesis of phosphatidylserine (in Phospholipid biosynthesis I)

Reaction 2: CDP-diacylglycerol+glycerol-3-phosphate-->phosphatidylglycerol phosphate+CMP
Reaction: CDP-DAG [mitochondrial inner membrane] + G3P [mitochondrial matrix] → CMP [mitochondrial matrix] + Phosphatidylglycerol phosphate [mitochondrial inner membrane]
Enzyme or catalyst: GSCOC_T00017748001 [mitochondrial inner membrane], CDP-diacylglycerol-glycerol-3-phosphate 3-phosphatidyltransferase activity (EC 2.7.8.5)
Where:
  G3P = sn-glycerol 3-phosphate(2-)
  CMP = cytidine 5'-monophosphate(2-)
Next: step 3

Reaction 3: phosphatidylglycerol-phosphate+H2O-->phosphatidyl-glycerol+phosphate
Reaction: H2O [mitochondrial matrix] + Phosphatidylglycerol phosphate [mitochondrial inner membrane] → Pi [mitochondrial matrix] + L-1-phosphatidyl-glycerol [mitochondrial inner membrane]
Enzyme or catalyst: Phosphatidylglycerophosphatase (GSCOC_T00002645001) [mitochondrial matrix], phosphatidylglycerophosphatase activity (EC 3.1.3.27)
Where:
  L-1-phosphatidyl-glycerol = an L-1-phosphatidyl-glycerol
Next: step 4

Reaction 4: phosphatidyl-glycerol+CDP-diacylglycerol-->Cardiolipin+CMP
Reaction: L-1-phosphatidyl-glycerol [mitochondrial inner membrane] + CDP-DAG [mitochondrial inner membrane] → cardiolipin [mitochondrial inner membrane] + CMP [mitochondrial matrix]
Enzyme or catalyst: GSCOC_T00017695001 [mitochondrial inner membrane], cardiolipin synthase activity (EC 2.7.8)

Genes (5): GSCOC_T00002645001, GSCOC_T00017695001, GSCOC_T00017748001, GSCOC_T00026208001, GSCOC_T00038833001